IMP biosynthesis via de novo pathway in Candidatus Filomicrobium marinum

Class: Purine metabolism. Proteins placed by automatic annotation (unreviewed entries).

Sub-pathway: IMP from 5-formamido-1-(5-phospho-D-ribosyl)imidazole-4-carboxamide
Step 1 of 1: IMP cyclohydrolase (EC 3.5.4.10); phosphoribosylaminoimidazolecarboxamide formyltransferase (EC 2.1.2.3). Genes: purH (YBN1229_v1_1189, A0A0D6JDQ7)
  IMP + H2O = 5-formamido-1-(5-phospho-D-ribosyl)imidazole-4-carboxamide [RHEA:18445]
  (6R)-10-formyltetrahydrofolate + 5-amino-1-(5-phospho-beta-D-ribosyl)imidazole-4-carboxamide = 5-formamido-1-(5-phospho-D-ribosyl)imidazole-4-carboxamide + (6S)-5,6,7,8-tetrahydrofolate [RHEA:22192]

Sub-pathway: N(1)-(5-phospho-D-ribosyl)glycinamide from 5-phospho-alpha-D-ribose 1-diphosphate
Step 1 of 2: amidophosphoribosyltransferase (EC 2.4.2.14). Genes: purF (YBN1229_v1_3154, A0A0D6JIF5)
  5-phospho-beta-D-ribosylamine + L-glutamate + diphosphate = 5-phospho-alpha-D-ribose 1-diphosphate + L-glutamine + H2O [RHEA:14905]
Step 2 of 2: phosphoribosylamine--glycine ligase (EC 6.3.4.13). Genes: purD (YBN1229_v1_0159, A0A0D6JAW7)
  5-phospho-beta-D-ribosylamine + glycine + ATP = N(1)-(5-phospho-beta-D-ribosyl)glycinamide + ADP + phosphate + H(+) [RHEA:17453]

Sub-pathway: N(2)-formyl-N(1)-(5-phospho-D-ribosyl)glycinamide from N(1)-(5-phospho-D-ribosyl)glycinamide (10-formyl THF route)
Step 1 of 1: phosphoribosylglycinamide formyltransferase 1 (EC 2.1.2.2). Genes: purN (YBN1229_v1_3919, A0A0D6JKM1)
  N(1)-(5-phospho-beta-D-ribosyl)glycinamide + (6R)-10-formyltetrahydrofolate = N(2)-formyl-N(1)-(5-phospho-beta-D-ribosyl)glycinamide + (6S)-5,6,7,8-tetrahydrofolate + H(+) [RHEA:15053]

Sub-pathway: 5-amino-1-(5-phospho-D-ribosyl)imidazole from N(2)-formyl-N(1)-(5-phospho-D-ribosyl)glycinamide
Step 1 of 2: phosphoribosylformylglycinamidine synthase (EC 6.3.5.3). Genes: purS (YBN1229_v1_3012, A0A0D6JHW5)
  N(2)-formyl-N(1)-(5-phospho-beta-D-ribosyl)glycinamide + L-glutamine + ATP + H2O = 2-formamido-N(1)-(5-O-phospho-beta-D-ribosyl)acetamidine + L-glutamate + ADP + phosphate + H(+) [RHEA:17129]
Step 2 of 2: phosphoribosylformylglycinamidine cyclo-ligase (EC 6.3.3.1). Genes: purM (YBN1229_v1_3920, A0A0D6JLD4)
  2-formamido-N(1)-(5-O-phospho-beta-D-ribosyl)acetamidine + ATP = 5-amino-1-(5-phospho-beta-D-ribosyl)imidazole + ADP + phosphate + H(+) [RHEA:23032]

Sub-pathway: 5-amino-1-(5-phospho-D-ribosyl)imidazole-4-carboxylate from 5-amino-1-(5-phospho-D-ribosyl)imidazole (N5-CAIR route)
Step 1 of 2: 5-(carboxyamino)imidazole ribonucleotide synthase (EC 6.3.4.18). Genes: purK (YBN1229_v1_0099, A0A0D6JAQ7)
  5-amino-1-(5-phospho-beta-D-ribosyl)imidazole + hydrogencarbonate + ATP = 5-carboxyamino-1-(5-phospho-D-ribosyl)imidazole + ADP + phosphate + 2 H(+) [RHEA:19317]
Step 2 of 2: 5-(carboxyamino)imidazole ribonucleotide mutase (EC 5.4.99.18). Genes: purE (YBN1229_v1_0098, A0A0D6J9F3)
  5-carboxyamino-1-(5-phospho-D-ribosyl)imidazole + H(+) = 5-amino-1-(5-phospho-D-ribosyl)imidazole-4-carboxylate [RHEA:13193]

Sub-pathway: 5-amino-1-(5-phospho-D-ribosyl)imidazole-4-carboxamide from 5-amino-1-(5-phospho-D-ribosyl)imidazole-4-carboxylate
Step 1 of 2: phosphoribosylaminoimidazolesuccinocarboxamide synthase (EC 6.3.2.6). Genes: purC (YBN1229_v1_3014, A0A0D6JI33)
  5-amino-1-(5-phospho-D-ribosyl)imidazole-4-carboxylate + L-aspartate + ATP = (2S)-2-[5-amino-1-(5-phospho-beta-D-ribosyl)imidazole-4-carboxamido]succinate + ADP + phosphate + 2 H(+) [RHEA:22628]
Step 2 of 2: adenylosuccinate lyase (EC 4.3.2.2). Genes: purB (YBN1229_v1_3017, A0A0D6JHX0)
  (2S)-2-[5-amino-1-(5-phospho-beta-D-ribosyl)imidazole-4-carboxamido]succinate = 5-amino-1-(5-phospho-beta-D-ribosyl)imidazole-4-carboxamide + fumarate [RHEA:23920]
  N(6)-(1,2-dicarboxyethyl)-AMP = fumarate + AMP [RHEA:16853]
